Organism: Lupinus albus
Source: MapMan bin assignment (PLAZA 5.0)

Genes assigned to this bin (3):
- Lalb_Chr01g0018941
- Lalb_Chr02g0156231
- Lalb_Chr14g0374741

MapMan bin: Cell cycle organisation > cytokinesis > cell-plate formation > SNARE cell-plate vesicle fusion complex > Qc-SNARE component SYP71
Identifier: 13.4.2.3.3
Parent bin: Cell cycle organisation > cytokinesis > cell-plate formation > SNARE cell-plate vesicle fusion complex
